Organism: Hansenula anomala. Proteins placed by automatic annotation (unreviewed entries).

Sub-pathway: glutathione from L-cysteine and L-glutamate
Step 1 of 2: glutamate--cysteine ligase (EC 6.3.2.2). Genes: WICANDRAFT_78579 (A0A1E3P3A1)
  L-cysteine + L-glutamate + ATP = gamma-L-glutamyl-L-cysteine + ADP + phosphate + H(+) [RHEA:13285]

Not placed at a step:
Other members. Genes: WICANDRAFT_91531 (A0A1E3P2J5)

Pathway: glutathione biosynthesis (sulfur metabolism) in Hansenula anomala.
